A KEGG organism pathway
Organism: Rhodocyclaceae bacterium Thauera-like (Prokaryotes > Bacteria > Betaproteobacteria > unclassified Rhodocyclaceae)
Genes are placed on KEGG's reference pathway by orthology. The organism may not use every step.

Reactions
* Propanoyl-CoA <=> Propenoyl-CoA. Electron-transferring flavoprotein + Propanoyl-CoA <=> Reduced electron-transferring flavoprotein + Propenoyl-CoA (R04432, EC 1.3.8.1). Catalysed by butyryl-CoA dehydrogenase: B4966_01475.
* Propenoyl-CoA <=> 3-Hydroxypropionyl-CoA. 3-Hydroxypropionyl-CoA <=> Propenoyl-CoA + H2O (R03045, EC 4.2.1.17). Catalysed by enoyl-CoA hydratase: B4966_11760; 3-hydroxyacyl-CoA dehydrogenase / enoyl-CoA hydratase / 3-hydroxybutyryl-CoA epimerase: B4966_00580.
* beta-Alanine => Pantothenate. ATP + (R)-Pantoate + beta-Alanine <=> AMP + Diphosphate + Pantothenate (R02473, EC 6.3.2.1). Catalysed by pantoate--beta-alanine ligase: B4966_06125.
* Malonyl-CoA => Acetyl-CoA. Malonyl-CoA <=> Acetyl-CoA + CO2 (R00233, EC 4.1.1.9). Catalysed by malonyl-CoA decarboxylase: B4966_00875.
* 3-Aminopropanal => beta-Alanine. 3-Aminopropanal + NAD+ + H2O <=> beta-Alanine + NADH + H+ (R00904, EC 1.2.1.3). Catalysed by aldehyde dehydrogenase (NAD+): B4966_03365.
* 4-Aminobutyraldehyde => 4-Aminobutanoate. 4-Aminobutyraldehyde + NAD+ + H2O <=> 4-Aminobutanoate + NADH + H+ (R02549, EC 1.2.1.3). Catalysed by aldehyde dehydrogenase (NAD+): B4966_03365.

This pathway is beta-Alanine metabolism - Rhodocyclaceae bacterium Thauera-like.
KEGG pathway rbh00410
Class: Metabolism > Metabolism of other amino acids
